Organism: Magnolia biondii
Source: MapMan bin assignment (PLAZA 5.0)

Genes assigned to this bin (1):
- MBI15_g18231_MAGBIO

MapMan bin: Protein modification > phosphorylation > protein serine/threonine phosphatase superfamily > PPM/PP2C Mn/Mg-dependent phosphatase families > clade I phosphatase
Identifier: 18.4.25.2.9
Parent bin: Protein modification > phosphorylation > protein serine/threonine phosphatase superfamily > PPM/PP2C Mn/Mg-dependent phosphatase families
